Pathway: Xylene degradation - Bacillus aerius
KEGG pathway baei00622
Organism: Bacillus aerius (Prokaryotes > Bacteria > Bacilli > Bacillus)
Genes are placed on KEGG's reference pathway by orthology. The organism may not use every step.
Class: Metabolism > Xenobiotics biodegradation and metabolism

Reactions
4-Methylbenzyl alcohol => p-Tolualdehyde. 4-Methylbenzyl alcohol + NAD+ <=> p-Tolualdehyde + NADH + H+ (R05282, EC 1.1.1.90). Catalysed by aryl-alcohol dehydrogenase: RE735_13620.
2-Methylbenzyl alcohol => 2-Methylbenzaldehyde. 2-Methylbenzyl alcohol + NAD+ <=> 2-Methylbenzaldehyde + NADH + H+ (R05348, EC 1.1.1.90). Catalysed by aryl-alcohol dehydrogenase: RE735_13620.
3-Methylbenzyl alcohol => 3-Methylbenzaldehyde. 3-Methylbenzyl alcohol + NAD+ <=> 3-Methylbenzaldehyde + NADH + H+ (R05347, EC 1.1.1.90). Catalysed by aryl-alcohol dehydrogenase: RE735_13620.
4-Methylcatechol => 2-Hydroxy-5-methyl-cis,cis-muconic semialdehyde. 4-Methylcatechol + Oxygen <=> 2-Hydroxy-5-methyl-cis,cis-muconic semialdehyde (R05295, EC 1.13.11.2). Catalysed by catechol 2,3-dioxygenase: RE735_01675.
2-Hydroxy-5-methyl-cis,cis-muconate <=> 2-Oxo-5-methyl-cis-muconate (R05389, EC 5.3.2.6). Catalysed by 4-oxalocrotonate tautomerase: RE735_02330.
2,3-Dihydroxytoluene => 2-Hydroxy-6-keto-2,4-heptadienoate. 2,3-Dihydroxytoluene + Oxygen <=> 2-Hydroxy-6-keto-2,4-heptadienoate (R04089, EC 1.13.11.2). Catalysed by catechol 2,3-dioxygenase: RE735_01675.
